Carotenoid biosynthesis - Limnoglobus roseus
KEGG pathway lrs00906
Organism: Limnoglobus roseus (Prokaryotes > Bacteria > Planctomycetota > Limnoglobus)
Genes are placed on KEGG's reference pathway by orthology. The organism may not use every step.
Class: Metabolism > Metabolism of terpenoids and polyketides

Lycopene biosynthesis, geranylgeranyl-PP => lycopene (module M00097, complete in this genome)
1. Geranylgeranyl diphosphate => Prephytoene diphosphate. 2 Geranylgeranyl diphosphate <=> Diphosphate + Prephytoene diphosphate (R02065, EC 2.5.1.32). Catalysed by 15-cis-phytoene synthase: PX52LOC_07201.
2. Prephytoene diphosphate => 15-cis-Phytoene. Prephytoene diphosphate <=> Diphosphate + 15-cis-Phytoene (R04218, EC 2.5.1.32). Catalysed by 15-cis-phytoene synthase: PX52LOC_07201.
3. 15-cis-Phytoene => 15,9'-dicis-Phytofluene. Reaction R09653. No gene is listed for this step.
4. 15,9'-dicis-Phytofluene => 9,15,9'-tricis-zeta-Carotene. Reaction R09654. No gene is listed for this step.
5. 9,15,9'-tricis-zeta-Carotene => 9,9'-dicis-zeta-Carotene. Reaction R09655. No gene is listed for this step.
6. 9,9'-dicis-zeta-Carotene => 7,9,9'-tricis-Neurosporene. Reaction R09656. No gene is listed for this step.
7. 7,9,9'-tricis-Neurosporene => 7,9,7',9'-tetracis-Lycopene. Reaction R09658. No gene is listed for this step.
8. 7,9,7',9'-tetracis-Lycopene => Lycopene. Reaction R07512. No gene is listed for this step.
9. From the product of step 2: 15-cis-Phytoene => all-trans-Phytofluene. 15-cis-Phytoene + Acceptor <=> all-trans-Phytofluene + Reduced acceptor (R09692, EC 1.3.99.28, 1.3.99.29, 1.3.99.31). Catalysed by phytoene desaturase: PX52LOC_03044.
10. all-trans-Phytofluene => all-trans-zeta-Carotene. all-trans-Phytofluene + Acceptor <=> all-trans-zeta-Carotene + Reduced acceptor (R04787, EC 1.3.99.28, 1.3.99.29, 1.3.99.31). Catalysed by phytoene desaturase: PX52LOC_03044.
11. all-trans-zeta-Carotene => all-trans-Neurosporene. all-trans-zeta-Carotene + Reduced acceptor + Oxygen <=> all-trans-Neurosporene + 2 H2O + Acceptor (R04798, EC 1.3.99.26, 1.3.99.28, 1.3.99.31). Catalysed by phytoene desaturase: PX52LOC_03044.
12. all-trans-Neurosporene => Lycopene. all-trans-Neurosporene + Reduced acceptor + Oxygen <=> Lycopene + Acceptor + 2 H2O (R04800, EC 1.3.99.26, 1.3.99.31). Catalysed by phytoene desaturase: PX52LOC_03044.

Further reactions
4,4'-Diaponeurosporen-4-al => 4,4'-Diaponeurosporenic acid. 4,4'-Diaponeurosporen-4-al + Reduced acceptor + Oxygen <=> 4,4'-Diaponeurosporenic acid + Acceptor + H2O (R09728, EC 1.2.99.-). Catalysed by diapolycopene oxygenase: PX52LOC_03471.
Prephytoene diphosphate => 15-cis-Phytoene. Prephytoene diphosphate <=> all-trans-Phytoene + Diphosphate (R07270, EC 2.5.1.32). Catalysed by 15-cis-phytoene synthase: PX52LOC_07201.
4,4'-Diaponeurosporene => 4,4'-Diaponeurosporenic acid. 4,4'-Diaponeurosporene + 3 Reduced acceptor + 3 Oxygen <=> 4,4'-Diaponeurosporenic acid + 3 Acceptor + 4 H2O (R07654). Catalysed by diapolycopene oxygenase: PX52LOC_03471.
4,4'-Diapolycopene => 4,4'-Diapolycopenedial. 4,4'-Diapolycopene + 4 Reduced acceptor + 4 Oxygen <=> 4,4'-Diapolycopenedial + 4 Acceptor + 6 H2O (R09671, EC 1.14.99.44). Catalysed by diapolycopene oxygenase: PX52LOC_03471.
Zeaxanthin => Zeaxanthin diglucoside. Zeaxanthin + 2 UDP-glucose <=> Zeaxanthin diglucoside + 2 UDP (R07574, EC 2.4.1.276). Catalysed by zeaxanthin glucosyltransferase: PX52LOC_02053.

Modules complete in this genome
Lycopene biosynthesis, geranylgeranyl-PP => lycopene (M00097)
